Heme biosynthesis in Thermocoleostomius sinensis A174

Genome GCF_026802175.1 (Cyanobacteriota); 13 of 14 orthologous groups present.

- GlnS, Glutamyl-tRNA synthetase (COG0008; EC 6.1.1.17): OXH18_RS20060 (WP_268609240.1, 487 aa)
- HemA, Glutamyl-tRNA reductase (COG0373; EC 1.2.1.70): OXH18_RS12305 (WP_268613073.1, 428 aa)
- HemL, Glutamate-1-semialdehyde aminotransferase (COG0001; EC 5.4.3.8): OXH18_RS01280 (WP_268610619.1, 432 aa)
- HemB, Delta-aminolevulinic acid dehydratase (porphobilinogen synthase) (COG0113; EC 4.2.1.24): OXH18_RS14400 (WP_268607788.1, 328 aa)
- HemC, Porphobilinogen deaminase (COG0181; EC 2.5.1.61): OXH18_RS06190 (WP_268611571.1, 319 aa)
- HemD, Uroporphyrinogen-III synthase (COG1587; EC 4.2.1.75): OXH18_RS16570 (WP_268608215.1, 556 aa)
- HemE, Uroporphyrinogen-III decarboxylase (COG0407; EC 4.1.1.37): OXH18_RS18390 (WP_268608727.1, 354 aa)
- HemF, Coproporphyrinogen III oxidase, oxygen-dependent (COG0408; EC 1.3.3.3): OXH18_RS12575 (WP_268607428.1, 345 aa)
- HemN, Coproporphyrinogen III oxidase, SAM-dependent (COG0635; EC 1.3.98.3): OXH18_RS15185 (WP_268613193.1, 430 aa)
- FldA, Protoporphyrinogen IX dehydrogenase (menaquionone) (COG0716; EC 1.3.5.3): OXH18_RS09265 (WP_268612295.1, 170 aa), OXH18_RS09275 (WP_268612299.1, 170 aa), OXH18_RS16535 (WP_268608206.1, 170 aa)
- HemY, Protoporphyrinogen IX oxidase (COG1232; EC 1.3.3.4): OXH18_RS03860 (WP_268611101.1, 500 aa)
- HemJ, Protoporphyrinogen oxidase HemJ (COG1981; EC 1.3.99.-): OXH18_RS08000 (WP_268611985.1, 197 aa)
- HemH, Protoheme ferro-lyase (ferrochelatase) (COG0276; EC 4.99.1.1): OXH18_RS20250 (WP_268609276.1, 386 aa), OXH18_RS23800 (WP_268610009.1, 387 aa)
Not found in this genome: CysG2 (COG1648)
